CTP biosynthesis via de novo pathway in Mycoplasmopsis bovigenitalium 51080

Class: Pyrimidine metabolism. Proteins placed by automatic annotation (unreviewed entries).

Sub-pathway: UDP from UMP (UMPK route)
Step 1 of 1: UMP kinase (EC 2.7.4.22). Genes: pyrH (MBVG_3620, N9TTI5)
  UMP + ATP = UDP + ADP [RHEA:24400]

Sub-pathway: CTP from UDP
Step 2 of 2: CTP synthase (glutamine hydrolyzing) (EC 6.3.4.2). Genes: pyrG (MBVG_1690, N9TVH3)
  UTP + L-glutamine + ATP + H2O = CTP + L-glutamate + ADP + phosphate + 2 H(+) [RHEA:26426]
